One subsystem of EMBL GEMs Cytophaga hutchinsonii ATCC 33406, a genome-scale metabolic model of Cytophaga hutchinsonii ATCC 33406: 6 reactions and 4 genes.
The model file names no subsystems; reactions are grouped by the subsystem or pathway that their identifiers have in BiGG, VMH, KEGG or MetaCyc, so a group may be only a fragment of its pathway.

1. Oxygen Independent coproporphyrinogen-III oxidase
   2 S-Adenosyl-L-methionine + Coproporphyrinogen III + 2 NADPH + 2 Ferredoxin (oxidized form 4:2) -> 2 CO2 + 2 5'-Deoxyadenosine + 2 H+ + 2 L-Methionine + 2 NADP+ + Protoporphyrinogen IX + 2 Ferredoxin (reduced form 4:2)  (cytosol)
   Genes: WP_011583573.1

2. Protoporphyrinogen oxidase (anaerobic, FAD)
   3 FAD + Protoporphyrinogen IX -> 3 FADH2 + Protoporphyrin  (cytosol)
   Genes: WP_011584960.1

3. Hydroxymethylpyrimidine kinase (CTP)
   4-Amino-5-hydroxymethyl-2-methylpyrimidine + CTP -> 4-Amino-2-methyl-5-phosphomethylpyrimidine + CDP + H+  (cytosol)
   Genes: WP_011583649.1

4. Hydroxymethylpyrimidine kinase (UTP)
   4-Amino-5-hydroxymethyl-2-methylpyrimidine + UTP -> 4-Amino-2-methyl-5-phosphomethylpyrimidine + H+ + UDP  (cytosol)
   Genes: WP_011583649.1

5. Hydroxymethylpyrimidine kinase (GTP)
   4-Amino-5-hydroxymethyl-2-methylpyrimidine + GTP -> 4-Amino-2-methyl-5-phosphomethylpyrimidine + GDP + H+  (cytosol)
   Genes: WP_011583649.1

6. Phosphopantothenate-cysteine ligase, EC 6.3.2.5
   D-4'-Phosphopantothenate + CTP + L-Cysteine -> N-((R)-4-Phosphopantothenoyl)-L-cysteine + CDP + H+ + Phosphate  (cytosol)
   Genes: WP_011586366.1

Genes: WP_011583573.1, WP_011583649.1, WP_011586366.1, WP_011584960.1

Subsystem: Vitamins and Cofactor Biosynthesis